Organism: Quercus lobata. Proteins placed by automatic annotation (unreviewed entries).

Sub-pathway: sulfite from sulfate
Step 2 of 3: adenylyl-sulfate kinase (EC 2.7.1.25). Genes: QL07p018306 (A0A7N2M298), LOC115967320 (A0A7N2MYF9)
  adenosine 5'-phosphosulfate + ATP = 3'-phosphoadenylyl sulfate + ADP + H(+) [RHEA:24152]

Pathway: hydrogen sulfide biosynthesis (sulfur metabolism) in Quercus lobata.
